Pathway: Folate transport and metabolism - Xanthomonas theicola
KEGG pathway xth04981
Organism: Xanthomonas theicola (Prokaryotes > Bacteria > other Gammaproteobacteria > Xanthomonas)
Derived from the reference map by orthology, which does not show that the pathway is active here.
Only part of this genome's gene assignments is listed here.
Class: Organismal Systems > Digestive system

[Genes]
- G4Q83_21940: dihydrofolate reductase [K00287; EC 1.5.1.3]
- G4Q83_10395: 5-methyltetrahydrofolate--homocysteine methyltransferase [K00548; EC 2.1.1.13]
- metH (G4Q83_10400): methionine synthase [K00548; EC 2.1.1.13]
- G4Q83_21935: thymidylate synthase [K00560; EC 2.1.1.45]
- G4Q83_14005: serine hydroxymethyltransferase [K00600; EC 2.1.2.1]
- G4Q83_03920: 5-formyltetrahydrofolate cyclo-ligase [K01934; EC 6.3.3.2]
